Nitrate reduction (denitrification) in Parafilimonas terrae

Class: Nitrogen metabolism. Proteins placed by automatic annotation (unreviewed entries).

Sub-pathway: dinitrogen from nitrate
Step 2 of 4: nitrite reductase (NO-forming) (EC 1.7.2.1). Genes: SAMN05444277_102258 (A0A1I5TQX3)
  nitric oxide + Fe(III)-[cytochrome c] + H2O = Fe(II)-[cytochrome c] + nitrite + 2 H(+) [RHEA:15233]
